Lysine degradation - Campylobacter hominis
KEGG pathway cha00310
Organism: Campylobacter hominis (Prokaryotes > Bacteria > Campylobacterota > Campylobacter)
The steps and any description are KEGG's general ones. This genome's genes are matched to them by orthology.
Class: Metabolism > Amino acid metabolism

[Reactions]
- 5-Oxopentanoate <=> Glutarate. 5-Oxopentanoate + NAD+ + H2O <=> Glutarate + NADH + H+ (R02401, EC 1.2.1.20). Catalysed by succinate-semialdehyde dehydrogenase / glutarate-semialdehyde dehydrogenase: CHAB381_1497.
- D-Lysine <=> 6-Amino-2-oxohexanoate. D-Lysine + 2-Oxo acid <=> 6-Amino-2-oxohexanoate + D-Amino acid (R02851, EC 2.6.1.21). Catalysed by D-alanine transaminase: CHAB381_1083.
- 4-Trimethylammoniobutanal => 4-Trimethylammoniobutanoate. 4-Trimethylammoniobutanal + NAD+ + H2O <=> 4-Trimethylammoniobutanoate + NADH + H+ (R03283, EC 1.2.1.3). Catalysed by aldehyde dehydrogenase (NAD+): CHAB381_1759.
